MapMan bin: Protein biosynthesis > translation initiation > Pre-Initiation Complex (PIC) module > eIF2 Met-tRNA binding factor activity > eIF2 Met-tRNA binding factor complex > component eIF2-gamma
Species: Musa acuminata
Database: MapMan bin assignment (PLAZA 5.0)
Identifier: 17.4.1.2.1.3
Parent bin: Protein biosynthesis > translation initiation > Pre-Initiation Complex (PIC) module > eIF2 Met-tRNA binding factor activity > eIF2 Met-tRNA binding factor complex

Genes assigned to this bin (2):
- Ma08_g14760
- Ma11_g10760
